Organism: Digitaria exilis
Source: MapMan bin assignment (PLAZA 5.0)

Peroxisomal long-chain acyl-CoA synthetase (2):
Dexi3A01G0002620, Dexi3B01G0002700

Core beta-oxidation (18):
Dexi9A01G0021640, Dexi5B01G0015570, Dexi3A01G0012620, Dexi3B01G0012810, Dexi1B01G0011340, Dexi1A01G0011920, DexiUA01G0019220, Dexi3B01G0029910, Dexi4A01G0016020, Dexi3B01G0027000, Dexi5A01G0015430, DexiUA01G0011390, Dexi1A01G0031500, Dexi3A01G0028820, Dexi3A01G0012630, Dexi1B01G0030460, Dexi9B01G0021100, DexiUA01G0006950

Alternative beta-oxidation (6):
Dexi2A01G0036760 Dexi2B01G0023560 Dexi3A01G0027620 Dexi2B01G0023540 Dexi2A01G0024860 Dexi2B01G0035470

Auxiliary activities (19):
Dexi1A01G0022410, Dexi1A01G0022420, Dexi1B01G0021330, Dexi1B01G0021340, Dexi5A01G0002510, Dexi5A01G0002530, Dexi5A01G0037300, Dexi5B01G0002570, Dexi5B01G0002590, Dexi5B01G0037240, Dexi7A01G0014780, Dexi7A01G0014790, Dexi7A01G0014800, Dexi7A01G0018660, Dexi7A01G0018670, Dexi7B01G0015620, Dexi7B01G0015630, Dexi7B01G0015640, Dexi7B01G0019440

Glyoxylate cycle (25):
Dexi1A01G0010160, Dexi1B01G0009600, Dexi2A01G0028150, Dexi2A01G0028540, Dexi2B01G0026750, Dexi2B01G0027360, Dexi3A01G0036400, Dexi3B01G0038330, Dexi6A01G0006390, Dexi6A01G0010810, Dexi6B01G0005830, Dexi7A01G0010570, Dexi7B01G0000110, Dexi7B01G0011400, Dexi9A01G0006980, Dexi9A01G0037980, Dexi9A01G0037990, Dexi9B01G0006410, Dexi9B01G0036910, Dexi9B01G0047200, DexiUA01G0005960, DexiUA01G0008570, DexiUA01G0018920, DexiUA01G0027080, DexiUA01G0028210

MapMan bin: Lipid metabolism > lipid degradation > fatty acid degradation
Identifier: 5.7.3
Parent bin: Lipid metabolism > lipid degradation
Child terms with annotated genes: Lipid metabolism > lipid degradation > fatty acid degradation > peroxisomal long-chain acyl-CoA synthetase (LACS6/7) (2); Lipid metabolism > lipid degradation > fatty acid degradation > core beta-oxidation (18); Lipid metabolism > lipid degradation > fatty acid degradation > alternative beta-oxidation (6); Lipid metabolism > lipid degradation > fatty acid degradation > auxiliary degradation activities (19); Lipid metabolism > lipid degradation > fatty acid degradation > glyoxylate cycle (25)
